L-homocysteine biosynthesis in Nocardioides agri

Class: Amino-acid biosynthesis. Proteins placed by automatic annotation (unreviewed entries).

Sub-pathway: L-homocysteine from S-adenosyl-L-homocysteine
Step 1 of 1: adenosylhomocysteinase (EC 3.13.2.1). Genes: ahcY (GON03_18600, A0A6L6XWW4)
  S-adenosyl-L-homocysteine + H2O = L-homocysteine + adenosine [RHEA:21708]
